methylglyoxal degradation III

Organism: Oryza sativa japonica
Source: OryzaCyc PMN 17 (computationally predicted pathway/genome database)

Identifier: PWY-5453
Pathway class: Methylglyoxal Detoxification
References: PMID 10597025, 1537826, 9095467, 12583903, 16077126, 16804176, 2644239

Summary:
Supporting evidence for this pathway in Oryza sativa Japonica Group: Enzyme(s) that catalyzes one or more of the key reactions in this pathway were predicted in Oryza sativa Japonica Group. Summary from MetaCyc: General Background Methylglyoxal is produced in small amounts during glycolysis (via glycerone phosphate), fatty acid metabolism (via acetone), and protein metabolism (via aminoacetone). Methylglyoxal is highly toxic, most likely as a result of its interaction with protein side chains (see [PMID 10597025] for a review). There are several pathways for the detoxification of methylglyoxal, based on different enzymes that are able to convert methylglyoxal to less toxic compounds. These enzymes include glyoxalase enzymes, methylglyoxal reductases, aldose reductases, aldehyde reductases and methylglyoxal dehydrogenases. About This Pathway There are several pathways for the removal of methylglyoxal. In this pathway, methylglyoxal is reduced to acetol by the action of various enymes possessing L-glyceraldehyde 3-phosphate reductase activity. Most of the enzymes that have been characterized with this activity belong to the family of NADPH-dependent aldo-keto reductases (AKRs). For example, the human aldose reductase (EC 1.1.1.21) and aldehyde reductase (EC 1.1.1.2) are both capable of reducing methylglyoxal to acetol [PMID 1537826]. Other mammalian AKRs that were shown to catalyze this reaction include AKR1, AKR1A, AKR1B1, AKR7, AKR7A2 and AKR7A5 [PMID 16919, 10510318, 12123834, 12604212]. Several Escherichia coli enzymes homologous to the mammalian AKRs have also been shown to catalyze the same reaction [PMID 9095467]. Overexpression of the aldo-keto reductase AKR14A1, encoded by the G7558 gene, leads to increased resistance to methylglyoxal [PMID 12583903]. In addition, three other genes (G6967, G7565, and EG11648) were shown to encode proteins with similar activities [PMID 16077126]. All four proteins were purified, and shown to catalyze the reaction in vitro, in the presence of NADPH. A similar enzyme has been identified in cyanobacteria [PMID 16804176]. A variation has been found in the Saccharomycete fungus Cyberlindnera mrakii, in which an NADH-dependent methylglyoxal reductase has been documented. Prolonged incubations of Escherichia coli cell-free extracts with methylglyoxal resulted in conversion of acetol to (S)-propane-1,2-diol [PMID 16077126]. The enzyme proposed to catalyze this reaction is D-aminopropanol dehydrogenase / glycerol dehydrogenase [PMID 6183251, 3920199]. A similar conversion has been observed in other microorganisms, such as Thermoanaerobacterium thermosaccharolyticum. In bacteria (S)-propane-1,2-diol is a dead-end metabolite and exits the cell rapidly [PMID 2644239]. The same reaction has also been observed in mammalian systems, where it is catalyzed by aldose reductase [PMID 1537826]. In mammals (S)-propane-1,2-diol is metabolized in the liver to L-lactate [PMID 1537826].

Steps:
1. H+ + methylglyoxal + NADPH => hydroxyacetone + NADP+ (EC 1.1.1.21; RXN0-4281)
   enzyme: aldose reductase, encoded by Os05g0140800, Os04g0496000, Os07g0561500, Os10g0456100, Os03g0748100, Os06g0185100, Os07g0170000
2. hydroxyacetone + NADH + H+ <=> (S)-propane-1,2-diol + NAD+ (RXN-8632)
   no enzyme is linked to this step in the database

Genes (7): Os05g0140800, Os04g0496000, Os07g0561500, Os10g0456100, Os03g0748100, Os06g0185100, Os07g0170000
